MapMan bin: Cell cycle organisation > mitosis and meiosis > meiotic recombination > meiotic crossover > class II interference-insensitive crossover pathway > MUS81-independent pathway > meiotic crossover formation factor (FANCD2)
Species: Setaria viridis
Database: MapMan bin assignment (PLAZA 5.0)
Identifier: 13.3.5.5.2.2.2
Parent bin: Cell cycle organisation > mitosis and meiosis > meiotic recombination > meiotic crossover > class II interference-insensitive crossover pathway > MUS81-independent pathway

Genes assigned to this bin (1):
- LOC117843485 (uncharacterized LOC117843485)
